Organism: Phyllostachys edulis
Source: MapMan bin assignment (PLAZA 5.0)

Component eIF3a (2):
PH02Gene41155, PH02Gene13234

Component eIF3j (3):
PH02Gene02356, PH02Gene14578, PH02Gene05610

Component eIF3k (4):
PH02Gene05490, PH02Gene35626, PH02Gene40885, PH02Gene49237

Component eIF3l (3):
PH02Gene10840, PH02Gene18764, PH02Gene22146

Component eIF3m (2):
PH02Gene37302, PH02Gene39248

Component eIF3b (5):
PH02Gene31939, PH02Gene34784, PH02Gene34786, PH02Gene34787, PH02Gene51427

Component eIF3c (2):
PH02Gene09961, PH02Gene19008

Component eIF3d (4):
PH02Gene49846, PH02Gene01349, PH02Gene38498, PH02Gene04241

Component eIF3e (2):
PH02Gene44737, PH02Gene04550

Component eIF3f (2):
PH02Gene07428, PH02Gene25744

Component eIF3g (4):
PH02Gene07614, PH02Gene13725, PH02Gene21245, PH02Gene21244

Component eIF3h (2):
PH02Gene14319, PH02Gene36436

Component eIF3i (3):
PH02Gene40549, PH02Gene24584, PH02Gene27282

MapMan bin: Protein biosynthesis > translation initiation > Pre-Initiation Complex (PIC) module > eIF3 mRNA-to-PIC binding complex
Identifier: 17.4.1.3
Parent bin: Protein biosynthesis > translation initiation > Pre-Initiation Complex (PIC) module
Child terms with annotated genes: Protein biosynthesis > translation initiation > Pre-Initiation Complex (PIC) module > eIF3 mRNA-to-PIC binding complex > component eIF3a (2); Protein biosynthesis > translation initiation > Pre-Initiation Complex (PIC) module > eIF3 mRNA-to-PIC binding complex > component eIF3j (3); Protein biosynthesis > translation initiation > Pre-Initiation Complex (PIC) module > eIF3 mRNA-to-PIC binding complex > component eIF3k (4); Protein biosynthesis > translation initiation > Pre-Initiation Complex (PIC) module > eIF3 mRNA-to-PIC binding complex > component eIF3l (3); Protein biosynthesis > translation initiation > Pre-Initiation Complex (PIC) module > eIF3 mRNA-to-PIC binding complex > component eIF3m (2); Protein biosynthesis > translation initiation > Pre-Initiation Complex (PIC) module > eIF3 mRNA-to-PIC binding complex > component eIF3b (5); Protein biosynthesis > translation initiation > Pre-Initiation Complex (PIC) module > eIF3 mRNA-to-PIC binding complex > component eIF3c (2); Protein biosynthesis > translation initiation > Pre-Initiation Complex (PIC) module > eIF3 mRNA-to-PIC binding complex > component eIF3d (4); Protein biosynthesis > translation initiation > Pre-Initiation Complex (PIC) module > eIF3 mRNA-to-PIC binding complex > component eIF3e (2); Protein biosynthesis > translation initiation > Pre-Initiation Complex (PIC) module > eIF3 mRNA-to-PIC binding complex > component eIF3f (2); Protein biosynthesis > translation initiation > Pre-Initiation Complex (PIC) module > eIF3 mRNA-to-PIC binding complex > component eIF3g (4); Protein biosynthesis > translation initiation > Pre-Initiation Complex (PIC) module > eIF3 mRNA-to-PIC binding complex > component eIF3h (2); Protein biosynthesis > translation initiation > Pre-Initiation Complex (PIC) module > eIF3 mRNA-to-PIC binding complex > component eIF3i (3)
